AMP biosynthesis via de novo pathway in Jiangella mangrovi

Class: Purine metabolism. Proteins placed by automatic annotation (unreviewed entries).

Sub-pathway: AMP from IMP
Step 1 of 2: adenylosuccinate synthase (EC 6.3.4.4). Genes: purA (HD601_001282, A0A7W9GMP9)
  IMP + L-aspartate + GTP = N(6)-(1,2-dicarboxyethyl)-AMP + GDP + phosphate + 2 H(+) [RHEA:15753]
Step 2 of 2: adenylosuccinate lyase (EC 4.3.2.2). Genes: HD601_002254 (A0A7W9LL16)
  (2S)-2-[5-amino-1-(5-phospho-beta-D-ribosyl)imidazole-4-carboxamido]succinate = 5-amino-1-(5-phospho-beta-D-ribosyl)imidazole-4-carboxamide + fumarate [RHEA:23920]
  N(6)-(1,2-dicarboxyethyl)-AMP = fumarate + AMP [RHEA:16853]
